EMBL GEMs Leuconostoc kimchii IMSNU 11154: Citric Acid Cycle
Organism: Leuconostoc kimchii IMSNU 11154
4 reactions and 5 genes.
The model file names no subsystems; reactions are grouped by the subsystem or pathway that their identifiers have in BiGG, VMH, KEGG or MetaCyc, so a group may be only a fragment of its pathway.

1. Citrate lyase (CITL), EC 4.1.3.6
   Citrate => Acetate + Oxaloacetate  (cytosol)
   Genes: WP_013102959.1 and WP_013102960.1 and WP_013102961.1

2. Malate dehydrogenase (MDH), EC 1.1.1.37
   L-Malate + NAD+ <=> H+ + NADH + Oxaloacetate  (cytosol)
   Genes: WP_013103362.1

3. FRD, EC 1.3.5.1
   FADH2 + Fumarate => FAD + Succinate  (cytosol)

4. 2 oxoglutarate decarboxylase (OXGDC), EC 4.1.1.71
   2-Oxoglutarate + H+ => CO2 + Succinic semialdehyde  (cytosol)
   Genes: WP_013102341.1